Lipoic acid metabolism - Polynucleobacter paneuropaeus
KEGG pathway poh00785
Organism: Polynucleobacter paneuropaeus (Prokaryotes > Bacteria > Betaproteobacteria > Polynucleobacter)
The steps and any description are KEGG's general ones. This genome's genes are matched to them by orthology.
Class: Metabolism > Metabolism of cofactors and vitamins

Pyruvate oxidation, pyruvate => acetyl-CoA (module M00307, complete in this genome)
1. Pyruvate + Thiamin diphosphate => 2-(alpha-Hydroxyethyl)thiamine diphosphate. Pyruvate + Thiamin diphosphate <=> 2-(alpha-Hydroxyethyl)thiamine diphosphate + CO2 (R00014, EC 1.2.4.1). Catalysed by pyruvate dehydrogenase E1 component: aceE (DPM16_03680).
2. 2-(alpha-Hydroxyethyl)thiamine diphosphate + Enzyme N6-(lipoyl)lysine <=> [Dihydrolipoyllysine-residue acetyltransferase] S-acetyldihydrolipoyllysine + Thiamin diphosphate (R03270, EC 1.2.4.1). Catalysed by pyruvate dehydrogenase E1 component: aceE.
3. [Dihydrolipoyllysine-residue acetyltransferase] S-acetyldihydrolipoyllysine => Acetyl-CoA + Enzyme N6-(dihydrolipoyl)lysine. Acetyl-CoA + Enzyme N6-(dihydrolipoyl)lysine <=> CoA + [Dihydrolipoyllysine-residue acetyltransferase] S-acetyldihydrolipoyllysine (R02569, EC 2.3.1.12). Catalysed by pyruvate dehydrogenase E2 component (dihydrolipoyllysine-residue acetyltransferase): aceF (DPM16_03685).
- Alternative to steps 1-3: Pyruvate => Acetyl-CoA. Pyruvate + CoA + NAD+ <=> Acetyl-CoA + CO2 + NADH + H+ (R00209, EC 1.2.1.104). Catalysed by pyruvate dehydrogenase E1 component: aceE; dihydrolipoyl dehydrogenase: lpdA (DPM16_03690), lpdA (DPM16_04570); pyruvate dehydrogenase E2 component (dihydrolipoyllysine-residue acetyltransferase): aceF.
4. Enzyme N6-(dihydrolipoyl)lysine <=> Enzyme N6-(lipoyl)lysine. Enzyme N6-(dihydrolipoyl)lysine + NAD+ <=> Enzyme N6-(lipoyl)lysine + NADH + H+ (R07618, EC 1.8.1.4). Catalysed by dihydrolipoyl dehydrogenase: lpdA.

Lipoic acid biosynthesis, plants and bacteria, octanoyl-ACP => dihydrolipoyl-E2/H (module M00881, complete in this genome)
1. Octanoyl-[acp] => [Lipoyl-carrier protein E2]-N6-octanoyl-L-lysine. Octanoyl-[acp] + Lipoyl-carrier protein E2 <=> [Lipoyl-carrier protein E2]-N6-octanoyl-L-lysine + Acyl-carrier protein (R12427, EC 2.3.1.181). Catalysed by lipoyl(octanoyl) transferase: DPM16_07610.
2. [Lipoyl-carrier protein E2]-N6-octanoyl-L-lysine => Enzyme N6-(dihydrolipoyl)lysine. [Lipoyl-carrier protein E2]-N6-octanoyl-L-lysine + [Fe-S] cluster scaffold protein carrying a [4Fe-4S]2+ cluster + 2 S-Adenosyl-L-methionine + 2 Reduced [2Fe-2S] ferredoxin + 8 H+ <=> Enzyme N6-(dihydrolipoyl)lysine + [Fe-S] cluster scaffold protein + 2 Hydrogen sulfide + 4 Fe2+ + 2 L-Methionine + 2 5'-Deoxyadenosine + 2 Oxidized [2Fe-2S] ferredoxin (R12423, EC 2.8.1.8). Catalysed by lipoyl synthase: lipA (DPM16_07605).
3. From the substrate of step 1: Octanoyl-[acp] => [Glycine cleavage system H]-N6-octanoyl-L-lysine. Octanoyl-[acp] + Glycine cleavage system H <=> [Glycine cleavage system H]-N6-octanoyl-L-lysine + Acyl-carrier protein (R12428, EC 2.3.1.181). Catalysed by lipoyl(octanoyl) transferase: DPM16_07610.
4. [Glycine cleavage system H]-N6-octanoyl-L-lysine => Dihydrolipoylprotein. [Glycine cleavage system H]-N6-octanoyl-L-lysine + [Fe-S] cluster scaffold protein carrying a [4Fe-4S]2+ cluster + 2 S-Adenosyl-L-methionine + 2 Reduced [2Fe-2S] ferredoxin + 8 H+ <=> Dihydrolipoylprotein + [Fe-S] cluster scaffold protein + 2 Hydrogen sulfide + 4 Fe2+ + 2 L-Methionine + 2 5'-Deoxyadenosine + 2 Oxidized [2Fe-2S] ferredoxin (R12424, EC 2.8.1.8). Catalysed by lipoyl synthase: lipA.

Further reactions
- Dihydrolipoylprotein <=> Lipoylprotein. Dihydrolipoylprotein + NAD+ <=> Lipoylprotein + NADH + H+ (R03815, EC 1.8.1.4). Catalysed by dihydrolipoyl dehydrogenase: lpdA.
- 2-Oxoglutarate + Thiamin diphosphate => 3-Carboxy-1-hydroxypropyl-ThPP. 2-Oxoglutarate + Thiamin diphosphate <=> 3-Carboxy-1-hydroxypropyl-ThPP + CO2 (R00621, EC 1.2.4.2). Catalysed by 2-oxoglutarate dehydrogenase E1 component: sucA (DPM16_04580).
- 3-Carboxy-1-hydroxypropyl-ThPP + Enzyme N6-(lipoyl)lysine <=> [Dihydrolipoyllysine-residue succinyltransferase] S-succinyldihydrolipoyllysine + Thiamin diphosphate (R03316, EC 1.2.4.2). Catalysed by 2-oxoglutarate dehydrogenase E1 component: sucA.
- [Dihydrolipoyllysine-residue succinyltransferase] S-glutaryldihydrolipoyllysine => Enzyme N6-(dihydrolipoyl)lysine + Glutaryl-CoA. Glutaryl-CoA + Enzyme N6-(dihydrolipoyl)lysine <=> CoA + [Dihydrolipoyllysine-residue succinyltransferase] S-glutaryldihydrolipoyllysine (R02571, EC 2.3.1.61). Catalysed by 2-oxoglutarate dehydrogenase E2 component (dihydrolipoamide succinyltransferase): DPM16_04575.
- [Dihydrolipoyllysine-residue succinyltransferase] S-succinyldihydrolipoyllysine => Succinyl-CoA + Enzyme N6-(dihydrolipoyl)lysine. Succinyl-CoA + Enzyme N6-(dihydrolipoyl)lysine <=> CoA + [Dihydrolipoyllysine-residue succinyltransferase] S-succinyldihydrolipoyllysine (R02570, EC 2.3.1.61). Catalysed by 2-oxoglutarate dehydrogenase E2 component (dihydrolipoamide succinyltransferase): DPM16_04575.

Other genes on the map
- gcvH (DPM16_00130): glycine cleavage system protein GcvH [K02437]

Modules complete in this genome
- Pyruvate oxidation, pyruvate => acetyl-CoA (M00307)
- Lipoic acid biosynthesis, plants and bacteria, octanoyl-ACP => dihydrolipoyl-E2/H (M00881)
